One subsystem of EMBL GEMs Chitinivibrio alkaliphilus ACht1, a genome-scale metabolic model of Chitinivibrio alkaliphilus ACht1: 6 reactions and 1 gene.
The model file names no subsystems; reactions are grouped by the subsystem or pathway that their identifiers have in BiGG, VMH, KEGG or MetaCyc, so a group may be only a fragment of its pathway.

1. 2hh24dd hydratase
   H2O + 2-Hydroxyhepta-2-4-dienedioate → 4-Hydroxy-2-ketopimelate  (cytosol)

2. 4h2kpi Lyase, EC 4.1.2.52
   4-Hydroxy-2-ketopimelate → Pyruvate + Succinic semialdehyde  (cytosol)

3. 4 hydroxyphenylacetate 3 monooxygenase FADH2, EC 1.14.14.9
   Flavin adenine dinucleotide reduced + O2 + 4-Hydroxyphenylacetate → Flavin adenine dinucleotide oxidized + H2O + 3-4-Dihydroxyphenylacetate  (cytosol)

4. 3 4 dihydroxyphenylacetate 2 3 dioxygenase, EC 1.13.11.15
   O2 + 3-4-Dihydroxyphenylacetate → H+ + 2-Hydroxy-5-carboxymethylmuconate-Semialdehyde  (cytosol)

5. 4 carboxy 2 hydroxymuconate 6 semialdehyde dehydrogenase, EC 1.2.1.60
   H2O + Nicotinamide adenine dinucleotide + 2-Hydroxy-5-carboxymethylmuconate-Semialdehyde → 2 H+ + Nicotinamide adenine dinucleotide - reduced + 5-Carboxymethyl-2-hydroxymuconate  (cytosol)

6. 5 carboxymethyl 2 hydroxymuconate delta isomerase, EC 5.3.3.10
   5-Carboxymethyl-2-hydroxymuconate → 5-Carboxy-2-oxohept-3-enedioate  (cytosol)
   Genes: WP_022636956.1

Subsystem: 4 hydroxyphenylacetate catabolism